EMBL GEMs Bacillus halmapalus DSM 8723: Nucleotides and nucleic acids
Organism: Bacillus halmapalus DSM 8723
13 reactions and 8 genes.
The model file names no subsystems; reactions are grouped by the subsystem or pathway that their identifiers have in BiGG, VMH, KEGG or MetaCyc, so a group may be only a fragment of its pathway.

- H2O + 3'-AMP => Adenosine + Phosphate in the cytosol. 3  nucleotidase  3  AMP (EC 3.1.3.6), encoded by WP_078382847.1.
- H2O + 3'-UMP => Phosphate + Uridine in the cytosol. 3  nucleotidase  3  UMP (EC 3.1.3.6), encoded by WP_078382847.1.
- H2O + 3'-cmp => Cytidine + Phosphate in the cytosol. 3  nucleotidase  3  cMP (EC 3.1.3.6), encoded by WP_078382847.1.
- H2O + 3'-GMP => Guanosine + Phosphate in the cytosol. 3  nucleotidase  guanosine 3  phosphate (EC 3.1.3.6), encoded by WP_078382847.1.
- ATP + Deoxycytidine => ADP + DCMP + H+ in the cytosol. Deoxycytidine kinase (EC 2.7.1.145, 2.7.1.213, 2.7.1.74), encoded by WP_078378422.1.
- ATP + Deoxyinosine => ADP + DIMP in the cytosol. Deoxyinosine kinase, encoded by WP_078378421.1.
- GTP + NAD+ => GDP + H+ + NADP+ in the cytosol. NAD kinase  GTP (EC 2.7.1.23), encoded by WP_078381406.1.
- DATP + NAD+ => DADP + H+ + NADP+ in the cytosol. NAD kinase  dATP (EC 2.7.1.23), encoded by WP_078381406.1.
- DGTP + NAD+ => DGDP + H+ + NADP+ in the cytosol. NAD kinase  dGTP (EC 2.7.1.23), encoded by WP_078381406.1.
- DCTP + NAD+ => DCDP + H+ + NADP+ in the cytosol. NAD kinase  dCTP (EC 2.7.1.23), encoded by WP_078381406.1.
- DTTP + NAD+ => DTDP + H+ + NADP+ in the cytosol. NAD kinase  dTTP (EC 2.7.1.23), encoded by WP_078381406.1.
- ATP + N2-Formyl-N1-(5-phospho-D-ribosyl)glycinamide + L-Glutamine + H2O => ADP + 2-(Formamido)-N1-(5-phospho-D-ribosyl)acetamidine + L-Glutamate + 2 H+ + Phosphate in the cytosol. Phosphoribosylformylglycinamidine synthase (EC 6.3.5.3), encoded by WP_078382295.1 and WP_078382296.1 and WP_078382297.1.
- ATP + 2-(Formamido)-N1-(5-phospho-D-ribosyl)acetamidine => ADP + 5-amino-1-(5-phospho-D-ribosyl)imidazole + H+ + Phosphate in the cytosol. Phosphoribosylaminoimidazole synthetase (EC 6.3.3.1), encoded by WP_078382293.1.